L-methionine biosynthesis via salvage pathway in Prosthecobacter fusiformis

Class: Amino-acid biosynthesis. Proteins placed by automatic annotation (unreviewed entries).

Sub-pathway: S-methyl-5-thio-alpha-D-ribose 1-phosphate from S-methyl-5'-thioadenosine (phosphorylase route)
Step 1 of 1: S-methyl-5'-thioadenosine phosphorylase (EC 2.4.2.28). Genes: mtnP (EI77_00879, A0A4R7SSB5)
  S-methyl-5'-thioadenosine + phosphate = 5-(methylsulfanyl)-alpha-D-ribose 1-phosphate + adenine [RHEA:11852]

Sub-pathway: L-methionine from S-methyl-5-thio-alpha-D-ribose 1-phosphate
Step 1 of 6: S-methyl-5-thioribose-1-phosphate isomerase (EC 5.3.1.23). Genes: mtnA (EI77_01042, A0A4R7SR27)
  5-(methylsulfanyl)-alpha-D-ribose 1-phosphate = 5-(methylsulfanyl)-D-ribulose 1-phosphate [RHEA:19989]
